Viral life cycle - HIV-1 - Shewanella rhizosphaerae
KEGG pathway srhs03250
Organism: Shewanella rhizosphaerae (Prokaryotes > Bacteria > other Gammaproteobacteria > Shewanella)
The steps and any description are KEGG's general ones. This genome's genes are matched to them by orthology.
Class: Genetic Information Processing > Information processing in viruses

Genes:
- K0I63_04280: peptidylprolyl isomerase [K03767; EC 5.2.1.8]
- K0I63_14950: peptidyl-prolyl cis-trans isomerase [K03767; EC 5.2.1.8]
